# Lipoic acid metabolism - Acetoanaerobium sticklandii
KEGG pathway cst00785
Organism: Acetoanaerobium sticklandii (Prokaryotes > Bacteria > Clostridia > Acetoanaerobium)
Genes are placed on KEGG's reference pathway by orthology. The organism may not use every step.
Class: Metabolism > Metabolism of cofactors and vitamins

Glycine cleavage system (module M00621, complete in this genome)
1) Glycine + Lipoylprotein <=> [Protein]-S8-aminomethyldihydrolipoyllysine + CO2 (R03425, EC 1.4.4.2). Catalysed by glycine cleavage system P protein (glycine dehydrogenase) subunit 1: gcvPA (CLOST_0428); glycine cleavage system P protein (glycine dehydrogenase) subunit 2: gcvPB (CLOST_0429).
2) [Protein]-S8-aminomethyldihydrolipoyllysine + Tetrahydrofolate <=> Dihydrolipoylprotein + 5,10-Methylenetetrahydrofolate + Ammonia (R04125, EC 2.1.2.10). Catalysed by glycine cleavage system T protein (aminomethyltransferase): gcvT (CLOST_0426).
3) Dihydrolipoylprotein <=> Lipoylprotein. Dihydrolipoylprotein + NAD+ <=> Lipoylprotein + NADH + H+ (R03815, EC 1.8.1.4). Catalysed by dihydrolipoyl dehydrogenase: CLOST_0380, acoL (CLOST_1166).
4) From the substrate of step 2: Glycine + Tetrahydrofolate => Ammonia + 5,10-Methylenetetrahydrofolate. Glycine + Tetrahydrofolate + NAD+ <=> 5,10-Methylenetetrahydrofolate + Ammonia + CO2 + NADH + H+ (R01221, EC 1.4.1.27). Catalysed by glycine cleavage system P protein (glycine dehydrogenase) subunit 1: gcvPA; glycine cleavage system P protein (glycine dehydrogenase) subunit 2: gcvPB; dihydrolipoyl dehydrogenase: CLOST_0380, acoL; glycine cleavage system T protein (aminomethyltransferase): gcvT; glycine cleavage system H protein: gcvH (CLOST_0427), gcvH (CLOST_1172).

Lipoic acid biosynthesis, plants and bacteria, octanoyl-ACP => dihydrolipoyl-E2/H (module M00881, partly present)
1) Octanoyl-[acp] => [Lipoyl-carrier protein E2]-N6-octanoyl-L-lysine. Reaction R12427. No gene is listed for this step.
2) [Lipoyl-carrier protein E2]-N6-octanoyl-L-lysine => Enzyme N6-(dihydrolipoyl)lysine. [Lipoyl-carrier protein E2]-N6-octanoyl-L-lysine + [Fe-S] cluster scaffold protein carrying a [4Fe-4S]2+ cluster + 2 S-Adenosyl-L-methionine + 2 Reduced [2Fe-2S] ferredoxin + 8 H+ <=> Enzyme N6-(dihydrolipoyl)lysine + [Fe-S] cluster scaffold protein + 2 Hydrogen sulfide + 4 Fe2+ + 2 L-Methionine + 2 5'-Deoxyadenosine + 2 Oxidized [2Fe-2S] ferredoxin (R12423, EC 2.8.1.8). Catalysed by lipoyl synthase: lipA (CLOST_2088).
3) From the substrate of step 1: Octanoyl-[acp] => [Glycine cleavage system H]-N6-octanoyl-L-lysine. Reaction R12428. No gene is listed for this step.
4) [Glycine cleavage system H]-N6-octanoyl-L-lysine => Dihydrolipoylprotein. [Glycine cleavage system H]-N6-octanoyl-L-lysine + [Fe-S] cluster scaffold protein carrying a [4Fe-4S]2+ cluster + 2 S-Adenosyl-L-methionine + 2 Reduced [2Fe-2S] ferredoxin + 8 H+ <=> Dihydrolipoylprotein + [Fe-S] cluster scaffold protein + 2 Hydrogen sulfide + 4 Fe2+ + 2 L-Methionine + 2 5'-Deoxyadenosine + 2 Oxidized [2Fe-2S] ferredoxin (R12424, EC 2.8.1.8). Catalysed by lipoyl synthase: lipA.

Further reactions
  Enzyme N6-(dihydrolipoyl)lysine <=> Enzyme N6-(lipoyl)lysine. Enzyme N6-(dihydrolipoyl)lysine + NAD+ <=> Enzyme N6-(lipoyl)lysine + NADH + H+ (R07618, EC 1.8.1.4). Catalysed by dihydrolipoyl dehydrogenase: CLOST_0380, acoL.
  (R)-Lipoate => Lipoyl-AMP. ATP + (R)-Lipoate <=> Diphosphate + Lipoyl-AMP (R07770, EC 6.3.1.20). Catalysed by lipoate---protein ligase: yhfJ (CLOST_2072), yhfJ (CLOST_2087).
  Octanoic acid => [Lipoyl-carrier protein E2]-N6-octanoyl-L-lysine. ATP + Octanoic acid + Lipoyl-carrier protein E2 <=> [Lipoyl-carrier protein E2]-N6-octanoyl-L-lysine + AMP + Diphosphate (R12429, EC 6.3.1.20). Catalysed by lipoate---protein ligase: yhfJ.
  (R)-Lipoate => Lipoylprotein. ATP + (R)-Lipoate + Glycine cleavage system H <=> Lipoylprotein + AMP + Diphosphate (R12433, EC 6.3.1.20). Catalysed by lipoate---protein ligase: yhfJ.
  Dihydrolipoate => Dihydrolipoyl-AMP. ATP + Dihydrolipoate <=> Dihydrolipoyl-AMP + Diphosphate (R12434). Catalysed by lipoate---protein ligase: yhfJ.
  (R)-Lipoate => Enzyme N6-(lipoyl)lysine. ATP + (R)-Lipoate + Lipoyl-carrier protein E2 <=> Enzyme N6-(lipoyl)lysine + AMP + Diphosphate (R12449, EC 6.3.1.20). Catalysed by lipoate---protein ligase: yhfJ.

Compounds on the reference map, across all species
CO2; Ammonia; Pyruvate; Acetyl-CoA; 2-Oxoglutarate; Glycine; Thiamin diphosphate; Succinyl-CoA; Tetrahydrofolate; 3-Methyl-2-oxobutanoic acid; 5,10-Methylenetetrahydrofolate; 4-Methyl-2-oxopentanoate; 2-Oxoadipate; Glutaryl-CoA; 2-Methylpropanoyl-CoA; (S)-3-Methyl-2-oxopentanoic acid; [Protein]-S8-aminomethyldihydrolipoyllysine; Octanoyl-CoA; Lipoylprotein; Dihydrolipoate; 3-Methylbutanoyl-CoA; Dihydrolipoylprotein; 2-(alpha-Hydroxyethyl)thiamine diphosphate; 3-Carboxy-1-hydroxypropyl-ThPP; Octanoyl-[acp]; [Dihydrolipoyllysine-residue succinyltransferase] S-glutaryldihydrolipoyllysine; Octanoic acid; Enzyme N6-(lipoyl)lysine; Enzyme N6-(dihydrolipoyl)lysine; 3-Methyl-1-hydroxybutyl-ThPP; [Dihydrolipoyllysine-residue (2-methylpropanoyl)transferase] S-(3-methylbutanoyl)dihydrolipoyllysine; 2-Methyl-1-hydroxypropyl-ThPP; [Dihydrolipoyllysine-residue (2-methylpropanoyl)transferase] S-(2-methylpropanoyl)dihydrolipoyllysine; 2-Methyl-1-hydroxybutyl-ThPP; [Dihydrolipoyllysine-residue (2-methylpropanoyl)transferase] S-(2-methylbutanoyl)dihydrolipoyllysine; (S)-2-Methylbutanoyl-CoA; Lipoyl-AMP; (R)-Lipoate; [Dihydrolipoyllysine-residue succinyltransferase] S-succinyldihydrolipoyllysine; [Dihydrolipoyllysine-residue acetyltransferase] S-acetyldihydrolipoyllysine; [Glycine cleavage system H]-N6-octanoyl-L-lysine; [Lipoyl-carrier protein E2]-N6-octanoyl-L-lysine; Dihydrolipoyl-AMP; 4-Carboxy-1-hydroxybutyryl-ThPP

Modules complete in this genome
  Glycine cleavage system (M00621)
  Pyruvate oxidation, pyruvate => acetyl-CoA (M00307)

Related pathways
  Citrate cycle (TCA cycle); Fatty acid biosynthesis; Glycine, serine and threonine metabolism; Valine, leucine and isoleucine degradation; Lysine degradation; Pyruvate metabolism
